L-phenylalanine degradation in Brachypodium distachyon

Class: Amino-acid degradation. Proteins placed by automatic annotation (unreviewed entries).

Sub-pathway: acetoacetate and fumarate from L-phenylalanine
Step 4 of 6: homogentisate 1,2-dioxygenase (EC 1.13.11.5). Genes: LOC100823907 (A0A0Q3HBY5)
  homogentisate + O2 = 4-maleylacetoacetate + H(+) [RHEA:15449]
Step 6 of 6: fumarylacetoacetase (EC 3.7.1.2). Genes: LOC100826040 (I1HYC8)
  4-fumarylacetoacetate + H2O = acetoacetate + fumarate + H(+) [RHEA:10244]
